2025884.3 (emmamglass/ProbioticsAndWomensHealth): Histidine metabolism
Organism: Aggregatibacter kilianii
10 reactions and 12 genes.
The model file names no subsystems; reactions are grouped by the subsystem or pathway that their identifiers have in BiGG, VMH, KEGG or MetaCyc, so a group may be only a fragment of its pathway.
Identifiers like aaz:ADJ80_01630 are KEGG genes, often of other species, which seem to stand in for this genome's matching genes.

- ATP + PRPP -> PPi + H+ + Phosphoribosyl-ATP in the cytosol. Phosphoribosyladenosine Triphosphate:Pyrophosphate Phosphoribosyltransferase (EC 2.4.2.17), encoded by aaz:ADJ80_01630.
- Phosphoribosyl-ATP + H2O -> Phosphoribosyl-AMP + PPi + 2 H+ in the cytosol. Phosphoribosyl-Atp Pyrophosphatase (EC 3.6.1.31), encoded by aap:NT05HA_1767 or vff:VITFI_CDS0187.
- H2O + Phosphoribosyl-AMP <-> phosphoribosylformiminoaicar-phosphate in the cytosol. 1-(5-phospho-D-ribosyl)-AMP 1,6-hydrolase (EC 3.5.4.19), encoded by aap:NT05HA_1767 or vff:VITFI_CDS0187.
- phosphoribosylformiminoaicar-phosphate <-> phosphoribulosylformimino-AICAR-phosphate in the cytosol. 1-(5-Phosphoribosyl)-5-[(5-Phosphoribosylamino)Methylideneamino]Imidazole-4-Carboxamide Ketol-Isomerase (EC 5.3.1.16), encoded by aaz:ADJ80_01590.
- phosphoribulosylformimino-AICAR-phosphate + L-Glutamine -> D-erythro-imidazol-glycerol-phosphate + AICAR + L-Glutamate + H+ in the cytosol. GLUTAMIDOTRANS-RXN (EC 2.4.2.-, 4.1.3.-, 4.3.2.10), encoded by rsy:RSUY_05230 or aap:NT05HA_1772 or aaz:ADJ80_01580.
- imidazole acetol-phosphate + L-Glutamate <-> L-histidinol-phosphate + 2-Oxoglutarate in the cytosol. 5-Amino-2-oxopentanoate:2-oxoglutarate aminotransferase (EC 2.6.1.9), encoded by aaz:ADJ80_01620 or aaz:ADJ80_10430 or aaz:ADJ80_10225.
- H2O + L-histidinol-phosphate -> Phosphate + L-Histidinol in the cytosol. HISTIDPHOS-RXN (EC 3.1.3.15), encoded by aaz:ADJ80_01615.
- L-Histidinol + NAD <-> NADH + H+ + L-Histidinal in the cytosol. Histidinol dehydrogenase (EC 1.1.1.23), encoded by aaz:ADJ80_01625.
- L-Histidinal + H2O + NAD <-> L-Histidine + NADH + 2 H+ in the cytosol. Histidinal dehydrogenase (EC 1.1.1.23), encoded by aaz:ADJ80_01625.
- D-erythro-imidazol-glycerol-phosphate -> H2O + imidazole acetol-phosphate in the cytosol. D-erythro-1-(Imidazol-4-yl)glycerol 3-phosphate hydro-lyase (EC 4.2.1.19), encoded by aaz:ADJ80_01615.

Genes: aaz:ADJ80_01620, aaz:ADJ80_10430, aaz:ADJ80_10225, aap:NT05HA_1767, vff:VITFI_CDS0187, rsy:RSUY_05230, aap:NT05HA_1772, aaz:ADJ80_01580, aaz:ADJ80_01630, aaz:ADJ80_01625, aaz:ADJ80_01590, aaz:ADJ80_01615